Pathway: Carotenoid biosynthesis - Microbacterium lemovicicum
KEGG pathway mlv00906
Organism: Microbacterium lemovicicum (Prokaryotes > Bacteria > Actinomycetota > Microbacterium)
The steps and any description are KEGG's general ones. This genome's genes are matched to them by orthology.
Class: Metabolism > Metabolism of terpenoids and polyketides

## Reactions
Geranylgeranyl diphosphate => Prephytoene diphosphate. 2 Geranylgeranyl diphosphate <=> Diphosphate + Prephytoene diphosphate (R02065, EC 2.5.1.32). Catalysed by 15-cis-phytoene synthase: crtB (CVS47_01818).
Prephytoene diphosphate => 15-cis-Phytoene. Prephytoene diphosphate <=> Diphosphate + 15-cis-Phytoene (R04218, EC 2.5.1.32). Catalysed by 15-cis-phytoene synthase: crtB.
Prephytoene diphosphate => 15-cis-Phytoene. Prephytoene diphosphate <=> all-trans-Phytoene + Diphosphate (R07270, EC 2.5.1.32). Catalysed by 15-cis-phytoene synthase: crtB.

## Compounds on the reference map, across all species
Geranylgeranyl diphosphate; trans,trans-Farnesyl diphosphate; beta-Carotene; Prephytoene diphosphate; Presqualene diphosphate; all-trans-Phytoene; all-trans-Phytofluene; 15-cis-Phytoene; all-trans-zeta-Carotene; all-trans-Neurosporene; Lycopene; alpha-Carotene; beta-Zeacarotene; gamma-Carotene; Abscisate; Zeaxanthin; Antheraxanthin; Astaxanthin; Canthaxanthin; Capsanthin; Capsorubin; delta-Carotene; Zeinoxanthin; beta-Cryptoxanthin; Echinenone; Lutein; Neoxanthin; Neurosporaxanthin; Torulene; Violaxanthin; Strigol; Phaseic acid; 9'-cis-Neoxanthin; 9-cis-Violaxanthin; Xanthoxin; Xanthoxic acid; Abscisic aldehyde; Abscisic alcohol; 8'-Hydroxyabscisate; 9,9'-dicis-zeta-Carotene; 7,9,7',9'-tetracis-Lycopene; 1'-Hydroxy-gamma-carotene; 1'-Hydroxytorulene; 1'-Hydroxy-gamma-carotene glucoside; 1'-Hydroxy-gamma-carotene glucoside ester; 3,4-Dehydrolycopene; 3,4-Dehydrorhodopin; Anhydrorhodovibrin; Rhodovibrin; Hydroxyspirilloxanthin; Spirilloxanthin; 2-Ketospirilloxanthin; 2,2'-Diketospirilloxanthin; 3,4-Dihydroanhydrorhodovibrin; 3',4'-Dihydrorhodovibrin; 3,4,3',4'-Tetrahydrospirilloxanthin; Chloroxanthin; 3,4-Dihydrospheroidene; Demethylspheroidene; Spheroidene; Hydroxyspheroidene; Spheroidenone; Hydroxyspheroidenone; Chlorobactene; Hydroxychlorobactene; Hydroxychlorobactene glucoside; Hydroxychlorobactene glucoside ester; (2'S)-Deoxymyxol 2'-(2,4-di-O-methyl-alpha-L-fucoside); (3R,2'S)-Myxol 2'-(2,4-di-O-methyl-alpha-L-fucoside); (2'S)-Deoxymyxol 2'-alpha-L-fucoside; (3R,2'S)-Myxol 2'-alpha-L-fucoside; (3S,2'S)-4-Ketomyxol 2'-alpha-L-fucoside; Isorenieratene; 3'-Hydroxyechinenone; 3-Hydroxyechinenone; Phoenicoxanthin; Adonixanthin; Zeaxanthin diglucoside; Abscisic acid glucose ester; Dihydrophaseic acid; alpha-Cryptoxanthin; Thermocryptoxanthin; Thermozeaxanthin; Thermobiszeaxanthin; 4,4'-Diapophytoene; 4,4'-Diaponeurosporene; 4,4'-Diaponeurosporenic acid; Glucosyl-4,4'-diaponeurosporenoate; Staphyloxanthin; Rhodopinal; Rhodopinal glucoside; (2S,2'S)-Oscillol; (2S,2'S)-Oscillol 2,2'-di(alpha-L-fucoside); epsilon-Carotene; R.g.-Keto I; R.g.-Keto III; Thiothece-474; Okenone; Caloxanthin; Nostoxanthin; 7,8-Dihydro-beta-carotene; beta-Isorenieratene; Astaxanthin diester; Strigolactone ABC-rings; 5-Deoxystrigol; 7,9,9'-tricis-Neurosporene; 9,15,9'-tricis-zeta-Carotene; 15,9'-dicis-Phytofluene; 1-Hydroxy-1,2-dihydrolycopene; 4,4'-Diapolycopene; 4,4'-Diapolycopenedial; 4'-Apo-beta,psi-caroten-4'-al; 9-cis-beta-Carotene; 9-cis-10'-Apo-beta-carotenal; Carlactone; 4,4'-Diapolycopene-4,4'-dioate; Dihydroisopentenyldehydrorhodopin; Isopentenyldehydrorhodopin; Dihydrobisanhydrobacterioruberin; 1'-Hydroxy-1',2'-dihydro-beta,psi-caroten-4'-one; Bisanhydrobacterioruberin; Monoanhydrobacterioruberin; Bacterioruberin

## Related pathways
Terpenoid backbone biosynthesis
